Organism: Homo sapiens
Evidence: text mining, prediction, high-throughput screens or automatic expansion of pathway diagrams; not curated as such by hand

Text-mined or predicted regulation:
- ERBB4 (Receptor tyrosine-protein kinase erbB-4) acts on [this gene product] [NetworKIN; PMID 17570479]
- IGF1R (Insulin-like growth factor 1 receptor) acts on [this gene product] [NetworKIN; PMID 17570479]
- Transcription factors without a cited paper, each regulates transcription of [this gene product]: CEBPA, CTCF, EGR1, ESR1, FOS, FOXA1, FOXP1, GATA2, GATA3, HNF4A, MITF, PRDM14, SOX2, STAT1, TFAP2C [PAZAR, DoRothEA confidence D]; CEBPB, NRF1 [ENCODE-proximal]; CEBPD, CREB3L1, ESR2, MEF2C, ZFX [ReMap, DoRothEA confidence D]; E2F1 [HOCOMOCO, PAZAR, DoRothEA confidence C]; ETS1 [ARACNe-GTEx, PAZAR, DoRothEA confidence D]

Target: SPRY4
Identifier: Q9C004
Protein name: Protein sprouty homolog 4